Organism: Digitaria exilis
Source: MapMan bin assignment (PLAZA 5.0)

Genes assigned to this bin (1):
- DexiUA01G0018140

MapMan bin: Lipid metabolism > phytosterol biosynthesis > plant sterol pathway > sterol C-24 methyltransferase
Identifier: 5.5.1.1
Parent bin: Lipid metabolism > phytosterol biosynthesis > plant sterol pathway
